Polypeptide chain elongation in Candidatus Nanopelagicus hibericus

Class: Protein biosynthesis. Proteins placed by automatic annotation (unreviewed entries).

Other members. Genes: efp (B1s21160_02980, A0A249K935)
